Organism: Quercus lobata
Source: MapMan bin assignment (PLAZA 5.0)

Component APC3 (1):
- HBT (CDC27 family protein)

Component APC6 (1):
- QL08p026113

Component APC7 (1):
- APC7 (tetratricopeptide repeat (TPR)-containing protein)

Component APC8 (3):
QL10p027831, LOC115963448, QL02p081076

MapMan bin: Cell cycle organisation > mitosis and meiosis > metaphase to anaphase transition > Anaphase-Promoting Complex/Cyclosome (APC/C)-dependent ubiquitination > APC/C E3 ubiquitin protein ligase complex > arc lamp subcomplex
Identifier: 13.3.3.1.1.2
Parent bin: Cell cycle organisation > mitosis and meiosis > metaphase to anaphase transition > Anaphase-Promoting Complex/Cyclosome (APC/C)-dependent ubiquitination > APC/C E3 ubiquitin protein ligase complex
Child terms with annotated genes: Cell cycle organisation > mitosis and meiosis > metaphase to anaphase transition > Anaphase-Promoting Complex/Cyclosome (APC/C)-dependent ubiquitination > APC/C E3 ubiquitin protein ligase complex > arc lamp subcomplex > component APC3 (1); Cell cycle organisation > mitosis and meiosis > metaphase to anaphase transition > Anaphase-Promoting Complex/Cyclosome (APC/C)-dependent ubiquitination > APC/C E3 ubiquitin protein ligase complex > arc lamp subcomplex > component APC6 (1); Cell cycle organisation > mitosis and meiosis > metaphase to anaphase transition > Anaphase-Promoting Complex/Cyclosome (APC/C)-dependent ubiquitination > APC/C E3 ubiquitin protein ligase complex > arc lamp subcomplex > component APC7 (1); Cell cycle organisation > mitosis and meiosis > metaphase to anaphase transition > Anaphase-Promoting Complex/Cyclosome (APC/C)-dependent ubiquitination > APC/C E3 ubiquitin protein ligase complex > arc lamp subcomplex > component APC8 (3)
